Pathway: Nitrogen metabolism - Acinetobacter baumannii MDR-TJ
KEGG pathway abr00910
Organism: Acinetobacter baumannii MDR-TJ (Prokaryotes > Bacteria > other Gammaproteobacteria > Acinetobacter)
The steps and any description are KEGG's general ones. This genome's genes are matched to them by orthology.
Class: Metabolism > Energy metabolism

The biological process of the nitrogen cycle is a complex interplay among different microorganisms catalyzing different reactions, where nitrogen is found in various oxidation states ranging from +5 in nitrate to -3 in ammonia. The core nitrogen cycle involves four reduction pathways and two oxidation pathways. Nitrogen fixation is the process of reducing atmospheric molecular nitrogen to ammonia, a biologically useful reduced form incorporated into amino acids and other vital compounds. The ability of fixing atmospheric nitrogen by the nitrogenase enzyme complex is present in restricted prokaryotes (diazotrophs). The other reduction pathways are assimilatory nitrate reduction and dissimilatory nitrate reduction both for conversion to ammonia, and denitrification. Denitrification is a respiration in which nitrate or nitrite is reduced as a terminal electron acceptor under low oxygen or anoxic conditions, producing gaseous nitrogen compounds (N2, NO and N2O) to the atmosphere. The two oxidation pathways are nitrification and anaerobic ammonium oxidation (anammox). Nitrification is the oxidation of ammonia (NH3) with oxygen into nitrite followed by the oxidation of nitrite into nitrate. The first step is performed by ammonia-oxidizing microorganisms (e.g., Nitrosomonas and Nitrosococcus) and the second step by nitrite-oxidizing microorganisms (e.g., Nitrobacter). Anammox is a biochemical process of oxidizing ammonium (NH4+) into dinitrogen gas (N2) using nitrite as an electron acceptor. It occurs in the anammoxosome, a membrane bound compartment inside the cytoplasm, of anammox bacteria (e.g., Planctomycetes).

## Assimilatory nitrate reduction, nitrate => ammonia (module M00531, partly present)
1) Nitrate <=> Nitrite. Nitrite + Acceptor + H2O <=> Nitrate + Reduced acceptor (R00798, EC 1.7.99.-). Catalysed by assimilatory nitrate reductase catalytic subunit: ABTJ_01582.
2) Nitrite => Ammonia. Ammonia + 3 NAD+ + 2 H2O <=> Nitrite + 3 NADH + 3 H+ (R00787, EC 1.7.1.15, 1.7.1.4). Catalysed by nitrite reductase (NADH) large subunit: ABTJ_01580; nitrite reductase [NAD(P)H] large subunit: ABTJ_01581. Alternatively: Ammonia + 3 NADP+ + 2 H2O <=> Nitrite + 3 NADPH + 3 H+ (R00789, EC 1.7.1.4). Catalysed by nitrite reductase [NAD(P)H] large subunit: ABTJ_01581.

## Further reactions
- Ammonia => L-Glutamine. ATP + L-Glutamate + Ammonia <=> ADP + Orthophosphate + L-Glutamine (R00253, EC 6.3.1.2). Catalysed by glutamine synthetase: ABTJ_01164.
- L-Glutamate <=> Ammonia. L-Glutamate + NAD+ + H2O <=> 2-Oxoglutarate + Ammonia + NADH + H+ (R00243, EC 1.4.1.3). Catalysed by glutamate dehydrogenase (NAD(P)+): ABTJ_00357.
- L-Glutamate <=> Ammonia. L-Glutamate + NADP+ + H2O <=> 2-Oxoglutarate + Ammonia + NADPH + H+ (R00248, EC 1.4.1.13, 1.4.1.3, 1.4.1.4). Catalysed by glutamate dehydrogenase (NAD(P)+): ABTJ_00357; glutamate dehydrogenase (NADP+): ABTJ_02785; glutamate synthase (NADPH) large chain: ABTJ_00306; glutamate synthase (NADPH) small chain: ABTJ_00307.
- L-Glutamine => L-Glutamate. 2 L-Glutamate + NADP+ <=> L-Glutamine + 2-Oxoglutarate + NADPH + H+ (R00114, EC 1.4.1.13). Catalysed by glutamate synthase (NADPH) large chain: ABTJ_00306; glutamate synthase (NADPH) small chain: ABTJ_00307.
- CO2 => HCO3-. HCO3- + H+ <=> CO2 + H2O (R10092, EC 4.2.1.1). Catalysed by carbonic anhydrase: ABTJ_00264, ABTJ_02827.
- 2-Nitropropane => Nitrite. Ethylnitronate + Oxygen + Reduced FMN <=> Acetaldehyde + Nitrite + FMN + H2O (R00025, EC 1.13.12.16). Catalysed by nitronate monooxygenase: ABTJ_01014.

## Other genes on the map
- ABTJ_01189: nitrate/nitrite transporter [K02575]
